Organism: Trichoplusia ni. Proteins placed by automatic annotation (unreviewed entries).

Sub-pathway: L-kynurenine from L-tryptophan
Step 1 of 2: tryptophan 2,3-dioxygenase (EC 1.13.11.11). Genes: LOC113499804 (A0A7E5W662)
  L-tryptophan + O2 = N-formyl-L-kynurenine [RHEA:24536]

Pathway: L-tryptophan degradation via kynurenine pathway (amino-acid degradation) in Trichoplusia ni.
